Organism: Eucalyptus grandis
Source: MapMan bin assignment (MapMan 3, Phytozome 201)

Genes assigned to this bin (1):
- guanosine

MapMan bin: nucleotide metabolism > synthesis > purines
Identifier: 23.1.2.1008
Parent bin: nucleotide metabolism > synthesis > purine
